Golgi-to-ER retrograde transport

Organism: Plasmodium falciparum
Source: Reactome R-PFA-8856688

Inferred computationally, by protein orthology, from the curated human pathway; names of forms and residue numbers follow that pathway's proteins.

Parent pathway: Intra-Golgi and retrograde Golgi-to-ER traffic
Sub-pathways:
- COPI-dependent Golgi-to-ER retrograde traffic

PMID: 25233431, 23378591, 23732476

Participating genes (sub-pathways included) (16): ARF1, ERD2, PF3D7_0415400, PF3D7_0422100, PF3D7_0513800, PF3D7_0606700, PF3D7_0804900, PF3D7_0808400, PF3D7_0905900, PF3D7_1134800, PF3D7_1145100, PF3D7_1314500, PF3D7_1316200, PF3D7_1429800, PF3D7_1442900, Q8I4Y5